Translation factors in Alysiella filiformis DSM 16848

Genome GCF_020162295.1 (Betaproteobacteria); 10 of 21 orthologous groups present.

- TufA, Translation elongation factor EF-Tu, a GTPase (COG0050): JF568_RS05900 (WP_115723606.1, 394 aa)
- Pth, Peptidyl-tRNA hydrolase (COG0193; EC 3.1.1.29): JF568_RS00645 (WP_097115087.1, 192 aa)
  an N-acyl-L-alpha-aminoacyl-tRNA + H2O = an N-acyl-L-amino acid + a tRNA + H(+)
- PrfA, Protein chain release factor RF1 (COG0216): JF568_RS03025 (WP_097114994.1, 358 aa)
- Efp, Translation elongation factor P (EF-P)/translation initiation factor 5A (eIF-5A) (COG0231): JF568_RS04955 (WP_097115152.1, 186 aa)
- Tsf, Translation elongation factor EF-Ts (COG0264): JF568_RS06975 (WP_034291261.1, 284 aa)
- InfC, Translation initiation factor IF-3 (COG0290): JF568_RS01625 (WP_097114894.1, 173 aa)
- FusA, Translation elongation factor EF-G, a GTPase (COG0480): JF568_RS05920 (WP_097115190.1, 706 aa)
- InfB, Translation initiation factor IF-2, a GTPase (COG0532): JF568_RS08955 (WP_097114247.1, 946 aa)
- PrfB, Protein chain release factor PrfB (COG1186): JF568_RS06125 (WP_097114906.1, 202 aa), JF568_RS09530 (WP_097114490.1, 367 aa)
- PrfC, Peptide chain release factor RF-3 (COG4108): JF568_RS07510 (WP_097113765.1, 533 aa)
Not found in this genome: SUI1 (COG0023), InfA (COG0361), SUI2 (COG1093), GCD2 (COG1184), eRF1 (COG1503), GCD7 (COG1601), TIF6 (COG1976), EFB1 (COG2092), SelB (COG3276), TEF1 (COG5256), GCD11 (COG5257)
